# Xanthomonas nasturtii 8853

Carbohydrate-active enzymes of this genome, by CAZy family (locus or protein name [GenBank protein]).
Taxonomy ID: 1843581
Lineage: cellular organisms; Bacteria; Pseudomonadati; Pseudomonadota; Gammaproteobacteria; Lysobacterales; Lysobacteraceae; Xanthomonas
Glycoside Hydrolases (GH) in 10 proteins; GlycosylTransferases (GT) in 3 proteins

GH13
  M3O54_012510 [WVL58738.2]
  M3O54_002100 (TreY) [WVL57153.2]
  M3O54_012545 [XFU25735.1]
GH23
  M3O54_011765 [XFU25731.1]
GH28
  M3O54_011470 [XFU25727.1]
GH51
  M3O54_21445 (fragment) [XFU25797.1]
GH74
  M3O54_009010 [XFU25810.1]
GH92
  M3O54_016660 [XFU25760.1]
GH103
  M3O54_003425 (MltB) [XFU25784.1]
GH144
  M3O54_011165 [WVL55057.2]
GT2
  M3O54_014650 [WVL58764.2]
GT19
  M3O54_014180 (LpxB) [WVL55569.2]
GTnc
  M3O54_017240 [WVL56082.2]